Path2Models BMID000000141880: Aminobenzoate degradation
Organism: Mycobacterium ulcerans (strain Agy99)
13 reactions and 41 genes.
The model assigns no subsystems; reactions are grouped by the KEGG pathway of their KEGG reaction, so a group may be only a fragment of its pathway. Arrows are two-way because the pipeline did not curate directions.

reaction | equation | compartment | EC | gene rule | PMID
MNXR1863_i: (S)-3-Hydroxybutanoyl-CoA hydro-lyase | H2O + crotonoyl-CoA(4-) <-> (S)-3-hydroxybutanoyl-CoA(4-) | intracellular | 4.2.1.-, 4.2.1.116, 4.2.1.17, 4.2.1.55 | MUL_0209 or MUL_0210 or MUL_0236 or MUL_0295 or MUL_0713 or MUL_0754 or MUL_0756 or MUL_0985 or MUL_1114 or MUL_1414 or MUL_1480 or MUL_1899 or MUL_3313 or MUL_4076 or MUL_4113 or MUL_4708 or MetaCyc_GCUY_551_MONOMER | -
MNXR60528_i: R07833 | CoA + 3-hydroxy-5- oxohexanoyl-CoA <-> acetyl-CoA(4-) + (S)-3-hydroxybutanoyl-CoA(4-) | intracellular | 2.3.1.- | MUL_0606 or MUL_3008 or MUL_4810 | -
MNXR6332_i: 4-Nitrophenyl phosphate phosphohydrolase | H2O + 4-nitrophenyl phosphate <-> H(+) + 4-nitrophenolate + phosphate | intracellular | 3.1.3.1, 3.1.3.2, 3.1.3.41 | MUL_2676 | -
MNXR17476_i: R07697 | boric acid + phenol <-> phenylboronic acid + dioxygen | intracellular | 1.14.-.- | MUL_0475 or MUL_0491 or MUL_1282 or MUL_2979 or MUL_3091 or MUL_3131 or MUL_3402 | -
MNXR16938_i: R06851 | H2O + NADP(+) + benzene-1,2,4-triol <-> H(+) + hydroquinone + dioxygen + NADPH | intracellular | 1.14.13.- | MUL_0256 or MUL_4873 | -
MNXR15996_i: R05265 | 3 H(+) + 2-hydroxy-4-nitrophenolate + dioxygen <-> nitrite + H2O + benzene-1,2,4-triol | intracellular | 1.14.-.- | MUL_0475 or MUL_0491 or MUL_1282 or MUL_2979 or MUL_3091 or MUL_3131 or MUL_3402 | -
MNXR17485_i: nitrobenzene 1,2-dioxygenase | H(+) + dioxygen + nitrobenzene <-> nitrite + catechol | intracellular | 1.14.-.- | MUL_0475 or MUL_0491 or MUL_1282 or MUL_2979 or MUL_3091 or MUL_3131 or MUL_3402 | -
MNXR17479_i: aniline dioxygenase | dioxygen + aniline <-> NH4(+) + catechol | intracellular | 1.14.-.- | MUL_0475 or MUL_0491 or MUL_1282 or MUL_2979 or MUL_3091 or MUL_3131 or MUL_3402 | -
MNXR9831_i: Acylamide aminohydrolase | H2O + benzamide <-> NH4(+) + benzoate | intracellular | 3.5.1.13, 3.5.1.4, 3.5.5.1 | MUL_2069 or MUL_3616 or MUL_4478 | -
MNXR60529_i: R07836 | H2O + NADP(+) + Thiobenzamide S-oxide <-> H(+) + Thiobenzamide + dioxygen + NADPH | intracellular | 1.14.13.- | MUL_5026 | -
MNXR60530_i: R07837 | H2O + NADP(+) + Thiobenzamide S,S-dioxide <-> H(+) + dioxygen + NADPH + Thiobenzamide S-oxide | intracellular | 1.14.13.- | MUL_5026 | -
MNXR60524_i: R07828 | H(+) + cyclopropanecarboxylate + CoA + ATP <-> ADP + phosphate + Cyclopropanecarboxyl-CoA | intracellular | 6.2.1.- | MUL_1546 or MUL_4803 | -
MNXR59847_i: R05420 | H2O + 4-sulfomuconolactone <-> H(+) + maleylacetate + HSO(3)(-) | intracellular | 3.1.1.-, 3.1.1.92 | MUL_0855 or MUL_1112 or MUL_1989 or MUL_3642 or MUL_4327 | -

Genes: MUL_0209, MUL_0210, MUL_0236, MUL_0295, MUL_0713, MUL_0754, MUL_0756, MUL_0985, MUL_1114, MUL_1414, MUL_1480, MUL_1899, MUL_3313, MUL_4076, MUL_4113, MUL_4708, MetaCyc_GCUY_551_MONOMER, MUL_0256, MUL_4873, MUL_2676, MUL_0475, MUL_0491, MUL_1282, MUL_2979, MUL_3091, MUL_3131, MUL_3402, MUL_5026, MUL_2069, MUL_3616, MUL_4478, MUL_1546, MUL_4803, MUL_0606, MUL_3008, MUL_4810, MUL_0855, MUL_1112, MUL_1989, MUL_3642, MUL_4327